Coenzyme A biosynthesis in Desulfacinum hydrothermale DSM 13146

Class: Cofactor biosynthesis. Proteins placed by automatic annotation (unreviewed entries).

Sub-pathway: CoA from (R)-pantothenate
Step 1 of 5: pantothenate kinase (EC 2.7.1.33). Genes: coaX (SAMN02746041_00439, A0A1W1X2D9)
  (R)-pantothenate + ATP = (R)-4'-phosphopantothenate + ADP + H(+) [RHEA:16373]
Step 3 of 5: phosphopantothenoylcysteine decarboxylase (EC 4.1.1.36); phosphopantothenate--cysteine ligase (CTP) (EC 6.3.2.5). Genes: coaBC (SAMN02746041_00348, A0A1W1X0V7)
  N-[(R)-4-phosphopantothenoyl]-L-cysteine + H(+) = (R)-4'-phosphopantetheine + CO2 [RHEA:16793]
  (R)-4'-phosphopantothenate + L-cysteine + CTP = N-[(R)-4-phosphopantothenoyl]-L-cysteine + CMP + diphosphate + H(+) [RHEA:19397]
Step 4 of 5: pantetheine-phosphate adenylyltransferase (EC 2.7.7.3). Genes: coaD (SAMN02746041_01932, A0A1W1XJW0)
  (R)-4'-phosphopantetheine + ATP + H(+) = 3'-dephospho-CoA + diphosphate [RHEA:19801]
Step 5 of 5: dephospho-CoA kinase (EC 2.7.1.24). Genes: coaE (SAMN02746041_00026, A0A1W1WWT7)
  3'-dephospho-CoA + ATP = ADP + CoA + H(+) [RHEA:18245]
